# Cell division > DNA replication > initiation > MCM8-9 auxiliary complex > component MCM9

Organism: Glycine max
Source: MapMan bin assignment (MapMan store resource 533)

Genes assigned to this bin (1):
- LOC100776255 (probable DNA helicase MCM9)

Identifier: 13.1.2.2.2
Parent bin: Cell division > DNA replication > initiation > MCM8-9 auxiliary complex
